A KEGG organism pathway
Organism: Flavobacterium johnsoniae UW101 (Prokaryotes > Bacteria > Bacteroidota > Flavobacterium)
Projected from a reference pathway through KEGG orthologs, so not all of it need apply to this organism.

[Reaction sequence 1 (genes listed for only part of it)]
1. Geranylgeranyl diphosphate => Prephytoene diphosphate. 2 Geranylgeranyl diphosphate <=> Diphosphate + Prephytoene diphosphate (R02065, EC 2.5.1.32). Catalysed by 15-cis-phytoene synthase: Fjoh_0058.
2. Prephytoene diphosphate => 15-cis-Phytoene. Prephytoene diphosphate <=> Diphosphate + 15-cis-Phytoene (R04218, EC 2.5.1.32). Catalysed by 15-cis-phytoene synthase: Fjoh_0058.
3. 15-cis-Phytoene => 15,9'-dicis-Phytofluene. Reaction R09653. No gene is listed for this step.
4. 15,9'-dicis-Phytofluene => 9,15,9'-tricis-zeta-Carotene. Reaction R09654. No gene is listed for this step.
5. 9,15,9'-tricis-zeta-Carotene => 9,9'-dicis-zeta-Carotene. Reaction R09655. No gene is listed for this step.
6. 9,9'-dicis-zeta-Carotene => 7,9,9'-tricis-Neurosporene. Reaction R09656. No gene is listed for this step.
7. 7,9,9'-tricis-Neurosporene => 7,9,7',9'-tetracis-Lycopene. Reaction R09658. No gene is listed for this step.
8. 7,9,7',9'-tetracis-Lycopene => Lycopene. Reaction R07512. No gene is listed for this step.
9. From the product of step 2: 15-cis-Phytoene => all-trans-Phytofluene. 15-cis-Phytoene + Acceptor <=> all-trans-Phytofluene + Reduced acceptor (R09692, EC 1.3.99.28, 1.3.99.29, 1.3.99.31). Catalysed by phytoene desaturase: Fjoh_0057.
10. all-trans-Phytofluene => all-trans-zeta-Carotene. all-trans-Phytofluene + Acceptor <=> all-trans-zeta-Carotene + Reduced acceptor (R04787, EC 1.3.99.28, 1.3.99.29, 1.3.99.31). Catalysed by phytoene desaturase: Fjoh_0057.
11. all-trans-zeta-Carotene => all-trans-Neurosporene. all-trans-zeta-Carotene + Reduced acceptor + Oxygen <=> all-trans-Neurosporene + 2 H2O + Acceptor (R04798, EC 1.3.99.26, 1.3.99.28, 1.3.99.31). Catalysed by phytoene desaturase: Fjoh_0057.
12. all-trans-Neurosporene => Lycopene. all-trans-Neurosporene + Reduced acceptor + Oxygen <=> Lycopene + Acceptor + 2 H2O (R04800, EC 1.3.99.26, 1.3.99.31). Catalysed by phytoene desaturase: Fjoh_0057.

[Reaction sequence 2]
1. Lycopene <=> gamma-Carotene (R05341, EC 5.5.1.19). Catalysed by lycopene beta-cyclase: Fjoh_0926.
2. gamma-Carotene <=> beta-Carotene (R03824, EC 5.5.1.19). Catalysed by lycopene beta-cyclase: Fjoh_0926.
3. beta-Carotene => beta-Cryptoxanthin. beta-Carotene + 2 Reduced ferredoxin + H+ + Oxygen <=> beta-Cryptoxanthin + 2 Oxidized ferredoxin + H2O (R07558, EC 1.14.15.24). Catalysed by beta-carotene 3-hydroxylase: Fjoh_0059.
4. beta-Cryptoxanthin => Zeaxanthin. beta-Cryptoxanthin + 2 Reduced ferredoxin + H+ + Oxygen <=> Zeaxanthin + 2 Oxidized ferredoxin + H2O (R07559, EC 1.14.15.24). Catalysed by beta-carotene 3-hydroxylase: Fjoh_0059.

[Reaction sequence 3 (genes listed for only part of it)]
1. Lycopene => delta-Carotene. Reaction R06963. No gene is listed for this step.
2. delta-Carotene <=> alpha-Carotene (R06962, EC 5.5.1.19). Catalysed by lycopene beta-cyclase: Fjoh_0926.
3. alpha-Carotene => Zeinoxanthin. alpha-Carotene + 2 Reduced ferredoxin + H+ + Oxygen <=> Zeinoxanthin + 2 Oxidized ferredoxin + H2O (R07530, EC 1.14.15.24). Catalysed by beta-carotene 3-hydroxylase: Fjoh_0059.
4. Zeinoxanthin => Lutein. Reaction R07531. No gene is listed for this step.

[Further reactions]
  Canthaxanthin => Phoenicoxanthin. Canthaxanthin + 2 Reduced ferredoxin + H+ + Oxygen <=> Phoenicoxanthin + 2 Oxidized ferredoxin + H2O (R07568, EC 1.14.15.24). Catalysed by beta-carotene 3-hydroxylase: Fjoh_0059.
  Phoenicoxanthin => Astaxanthin. Phoenicoxanthin + 2 Reduced ferredoxin + H+ + Oxygen <=> Astaxanthin + 2 Oxidized ferredoxin + H2O (R07572, EC 1.14.15.24). Catalysed by beta-carotene 3-hydroxylase: Fjoh_0059.
  Prephytoene diphosphate => 15-cis-Phytoene. Prephytoene diphosphate <=> all-trans-Phytoene + Diphosphate (R07270, EC 2.5.1.32). Catalysed by 15-cis-phytoene synthase: Fjoh_0058.
  all-trans-Neurosporene <=> beta-Zeacarotene (R04801, EC 5.5.1.19). Catalysed by lycopene beta-cyclase: Fjoh_0926.
  beta-Zeacarotene <=> 7,8-Dihydro-beta-carotene (R07856, EC 5.5.1.19). Catalysed by lycopene beta-cyclase: Fjoh_0926.
  alpha-Cryptoxanthin => Lutein. alpha-Cryptoxanthin + 2 Reduced ferredoxin + H+ + Oxygen <=> Lutein + 2 Oxidized ferredoxin + H2O (R07851, EC 1.14.15.24). Catalysed by beta-carotene 3-hydroxylase: Fjoh_0059.
  Echinenone => 3'-Hydroxyechinenone. Echinenone + 2 Reduced ferredoxin + H+ + Oxygen <=> 3'-Hydroxyechinenone + 2 Oxidized ferredoxin + H2O (R07561, EC 1.14.15.24). Catalysed by beta-carotene 3-hydroxylase: Fjoh_0059.
  3'-Hydroxyechinenone => Adonixanthin. 3'-Hydroxyechinenone + 2 Reduced ferredoxin + H+ + Oxygen <=> Adonixanthin + 2 Oxidized ferredoxin + H2O (R07569, EC 1.14.15.24). Catalysed by beta-carotene 3-hydroxylase: Fjoh_0059.
  Echinenone => 3-Hydroxyechinenone. Echinenone + 2 Reduced ferredoxin + H+ + Oxygen <=> 3-Hydroxyechinenone + 2 Oxidized ferredoxin + H2O (R07562, EC 1.14.15.24). Catalysed by beta-carotene 3-hydroxylase: Fjoh_0059.
  3-Hydroxyechinenone => Adonixanthin. 3-Hydroxyechinenone + 2 Reduced ferredoxin + H+ + Oxygen <=> Adonixanthin + 2 Oxidized ferredoxin + H2O (R07570, EC 1.14.15.24). Catalysed by beta-carotene 3-hydroxylase: Fjoh_0059.

[Compounds on the reference map, across all species]
Geranylgeranyl diphosphate; trans,trans-Farnesyl diphosphate; beta-Carotene; Prephytoene diphosphate; Presqualene diphosphate; all-trans-Phytoene; all-trans-Phytofluene; 15-cis-Phytoene; all-trans-zeta-Carotene; all-trans-Neurosporene; Lycopene; alpha-Carotene; beta-Zeacarotene; gamma-Carotene; Abscisate; Zeaxanthin; Antheraxanthin; Astaxanthin; Canthaxanthin; Capsanthin; Capsorubin; delta-Carotene; Zeinoxanthin; beta-Cryptoxanthin; Echinenone; Lutein; Neoxanthin; Neurosporaxanthin; Torulene; Violaxanthin; Strigol; Phaseic acid; 9'-cis-Neoxanthin; 9-cis-Violaxanthin; Xanthoxin; Xanthoxic acid; Abscisic aldehyde; Abscisic alcohol; 8'-Hydroxyabscisate; 9,9'-dicis-zeta-Carotene; 7,9,7',9'-tetracis-Lycopene; 1'-Hydroxy-gamma-carotene; 1'-Hydroxytorulene; 1'-Hydroxy-gamma-carotene glucoside; 1'-Hydroxy-gamma-carotene glucoside ester; 3,4-Dehydrolycopene; 3,4-Dehydrorhodopin; Anhydrorhodovibrin; Rhodovibrin; Hydroxyspirilloxanthin; Spirilloxanthin; 2-Ketospirilloxanthin; 2,2'-Diketospirilloxanthin; 3,4-Dihydroanhydrorhodovibrin; 3',4'-Dihydrorhodovibrin; 3,4,3',4'-Tetrahydrospirilloxanthin; Chloroxanthin; 3,4-Dihydrospheroidene; Demethylspheroidene; Spheroidene; Hydroxyspheroidene; Spheroidenone; Hydroxyspheroidenone; Chlorobactene; Hydroxychlorobactene; Hydroxychlorobactene glucoside; Hydroxychlorobactene glucoside ester; (2'S)-Deoxymyxol 2'-(2,4-di-O-methyl-alpha-L-fucoside); (3R,2'S)-Myxol 2'-(2,4-di-O-methyl-alpha-L-fucoside); (2'S)-Deoxymyxol 2'-alpha-L-fucoside; (3R,2'S)-Myxol 2'-alpha-L-fucoside; (3S,2'S)-4-Ketomyxol 2'-alpha-L-fucoside; Isorenieratene; 3'-Hydroxyechinenone; 3-Hydroxyechinenone; Phoenicoxanthin; Adonixanthin; Zeaxanthin diglucoside; Abscisic acid glucose ester; Dihydrophaseic acid; alpha-Cryptoxanthin; Thermocryptoxanthin; Thermozeaxanthin; Thermobiszeaxanthin; 4,4'-Diapophytoene; 4,4'-Diaponeurosporene; 4,4'-Diaponeurosporenic acid; Glucosyl-4,4'-diaponeurosporenoate; Staphyloxanthin; Rhodopinal; Rhodopinal glucoside; (2S,2'S)-Oscillol; (2S,2'S)-Oscillol 2,2'-di(alpha-L-fucoside); epsilon-Carotene; R.g.-Keto I; R.g.-Keto III; Thiothece-474; Okenone; Caloxanthin; Nostoxanthin; 7,8-Dihydro-beta-carotene; beta-Isorenieratene; Astaxanthin diester; Strigolactone ABC-rings; 5-Deoxystrigol; 7,9,9'-tricis-Neurosporene; 9,15,9'-tricis-zeta-Carotene; 15,9'-dicis-Phytofluene; 1-Hydroxy-1,2-dihydrolycopene; 4,4'-Diapolycopene; 4,4'-Diapolycopenedial; 4,4'-Diaponeurosporen-4-al; 4'-Apo-beta,psi-caroten-4'-al; 9-cis-beta-Carotene; 9-cis-10'-Apo-beta-carotenal; Carlactone; 4,4'-Diapolycopene-4,4'-dioate; Dihydroisopentenyldehydrorhodopin; Isopentenyldehydrorhodopin; Dihydrobisanhydrobacterioruberin; 1'-Hydroxy-1',2'-dihydro-beta,psi-caroten-4'-one; Bisanhydrobacterioruberin; Monoanhydrobacterioruberin; Bacterioruberin; Sorgomol; (11R)-Carlactonoic acid; (11R)-Methyl carlactonoate; (11R)-Hydroxymethyl carlactonoate

The pathway described above: Carotenoid biosynthesis - Flavobacterium johnsoniae UW101
KEGG pathway fjo00906
Class: Metabolism > Metabolism of terpenoids and polyketides

[Modules complete in this genome]
  Lycopene biosynthesis, geranylgeranyl-PP => lycopene (M00097)
  Zeaxanthin biosynthesis, lycopene => beta-carotene => zeaxanthin (M01045)

[Related pathways]
  Terpenoid backbone biosynthesis
